Tyrosine metabolism in Schizosaccharomyces pombe
Subsystem of ecModel_batch (Yeast-Species-GEMs, ec_Schizosaccharomyces_pombe_GEM), a genome-scale metabolic model of Schizosaccharomyces pombe. It holds 59 reactions and 17 genes.

- acetaldehyde + H+ + NADH => pmet_r_0165 in the mitochondrion. mitochondrial alcohol dehydrogenase (arm), encoded by ADH4 or ADH3.
- pmet_r_0165 [mitochondrion] + 9.8155e-07 prot_Q09669 [cytoplasm] => ethanol [mitochondrion] + NAD [mitochondrion]. mitochondrial alcohol dehydrogenase (No1), encoded by ADH4.
- pmet_r_0165 [mitochondrion] + 9.8155e-07 prot_P00332 [cytoplasm] => ethanol [mitochondrion] + NAD [mitochondrion]. mitochondrial alcohol dehydrogenase (No2), encoded by ADH3.
- 2-methylbutanal + H+ + NADH + 8.9606e-07 prot_O74540 => 2-methylbutanol + NAD in the cytoplasm. aldehyde dehydrogenase (2-methylbutanol, NAD) (No1), encoded by SFA1.
- 2-methylbutanal + H+ + NADH => pmet_r_0167 in the mitochondrion. aldehyde dehydrogenase (2-methylbutanol, NAD) (arm), encoded by ADH4 or ADH3.
- 1.6876e-07 prot_Q09669 [cytoplasm] + pmet_r_0167 [mitochondrion] => 2-methylbutanol [mitochondrion] + NAD [mitochondrion]. aldehyde dehydrogenase (2-methylbutanol, NAD) (No1), encoded by ADH4.
- 1.6876e-07 prot_P00332 [cytoplasm] + pmet_r_0167 [mitochondrion] => 2-methylbutanol [mitochondrion] + NAD [mitochondrion]. aldehyde dehydrogenase (2-methylbutanol, NAD) (No2), encoded by ADH3.
- H+ + NADH + phenylacetaldehyde + 8.9606e-07 prot_O74540 => 2-phenylethanol + NAD in the cytoplasm. aldehyde dehydrogenase (2-phenylethanol, NAD) (No1), encoded by SFA1.
- H+ + NADH + phenylacetaldehyde => pmet_r_0170 in the mitochondrion. aldehyde dehydrogenase (2-phenylethanol, NAD) (arm), encoded by ADH4 or ADH3.
- 1.6876e-07 prot_Q09669 [cytoplasm] + pmet_r_0170 [mitochondrion] => 2-phenylethanol [mitochondrion] + NAD [mitochondrion]. aldehyde dehydrogenase (2-phenylethanol, NAD) (No1), encoded by ADH4.
- 1.6876e-07 prot_P00332 [cytoplasm] + pmet_r_0170 [mitochondrion] => 2-phenylethanol [mitochondrion] + NAD [mitochondrion]. aldehyde dehydrogenase (2-phenylethanol, NAD) (No2), encoded by ADH3.
- 3-aminopropanal + H2O + NAD => pmet_r_0172 in the cytoplasm. aldehyde dehydrogenase (3-aminopropanal, NAD) (arm), encoded by ALD3 or ALD2 or BADH_SCHPO.
- pmet_r_0172 + 2.2731e-06 prot_Q9URW9 => beta-alanine + 2 H+ + NADH in the cytoplasm. aldehyde dehydrogenase (3-aminopropanal, NAD) (No1), encoded by ALD2.
- pmet_r_0172 + 6.5359e-05 prot_O59808 => beta-alanine + 2 H+ + NADH in the cytoplasm. aldehyde dehydrogenase (3-aminopropanal, NAD) (No2), encoded by BADH_SCHPO.
- 3-methylbutanal + H+ + NADH + 2.8993e-08 prot_O74540 => isoamylol + NAD in the cytoplasm. aldehyde dehydrogenase (isoamyl alcohol, NAD) (No1), encoded by SFA1.
- 3-methylbutanal + H+ + NADH => pmet_r_0180 in the mitochondrion. aldehyde dehydrogenase (isoamyl alcohol, NAD) (arm), encoded by ADH4 or ADH3.
- 1.6876e-07 prot_Q09669 [cytoplasm] + pmet_r_0180 [mitochondrion] => isoamylol [mitochondrion] + NAD [mitochondrion]. aldehyde dehydrogenase (isoamyl alcohol, NAD) (No1), encoded by ADH4.
- 1.6876e-07 prot_P00332 [cytoplasm] + pmet_r_0180 [mitochondrion] => isoamylol [mitochondrion] + NAD [mitochondrion]. aldehyde dehydrogenase (isoamyl alcohol, NAD) (No2), encoded by ADH3.
- H+ + isobutyraldehyde + NADH + 8.9606e-07 prot_O74540 => isobutanol + NAD in the cytoplasm. aldehyde dehydrogenase (isobutyl alcohol, NAD) (No1), encoded by SFA1.
- H+ + isobutyraldehyde + NADH => pmet_r_0183 in the mitochondrion. aldehyde dehydrogenase (isobutyl alcohol, NAD) (arm), encoded by ADH4 or ADH3.
- 1.6876e-07 prot_Q09669 [cytoplasm] + pmet_r_0183 [mitochondrion] => isobutanol [mitochondrion] + NAD [mitochondrion]. aldehyde dehydrogenase (isobutyl alcohol, NAD) (No1), encoded by ADH4.
- 1.6876e-07 prot_P00332 [cytoplasm] + pmet_r_0183 [mitochondrion] => isobutanol [mitochondrion] + NAD [mitochondrion]. aldehyde dehydrogenase (isobutyl alcohol, NAD) (No2), encoded by ADH3.
- H2O + NAD + phenylacetaldehyde + 5.5556e-06 prot_Q9URW9 => 2 H+ + NADH + phenylacetic acid in the cytoplasm. aldehyde dehydrogenase (phenylacetaldehyde, NAD) (No1), encoded by ALD2.
- H+ + indol-3-ylacetaldehyde + NADH + 8.9606e-07 prot_O74540 => NAD + tryptophol in the cytoplasm. aldehyde dehydrogenase (tryptophol, NAD) (No1), encoded by SFA1.
- H+ + indol-3-ylacetaldehyde + NADH => pmet_r_0187 in the mitochondrion. aldehyde dehydrogenase (tryptophol, NAD) (arm), encoded by ADH4 or ADH3.
- 1.6876e-07 prot_Q09669 [cytoplasm] + pmet_r_0187 [mitochondrion] => NAD [mitochondrion] + tryptophol [mitochondrion]. aldehyde dehydrogenase (tryptophol, NAD) (No1), encoded by ADH4.
- 1.6876e-07 prot_P00332 [cytoplasm] + pmet_r_0187 [mitochondrion] => NAD [mitochondrion] + tryptophol [mitochondrion]. aldehyde dehydrogenase (tryptophol, NAD) (No2), encoded by ADH3.
- formaldehyde + glutathione + NAD + 3.1458e-06 prot_O74540 => H+ + NADH + S-formylglutathione in the cytoplasm. formaldehyde dehydrogenase (No1), encoded by SFA1.
- H2O + NADP(+) + succinic semialdehyde + 1.5783e-06 prot_Q9US47 => 2 H+ + NADPH + succinate in the cytoplasm. succinate-semialdehyde dehydrogenase (NADP) (No1), encoded by UGA2.
- ethanol + NAD => acetaldehyde + H+ + NADH in the cytoplasm. alcohol dehydrogenase (ethanol to acetaldehyde) (EC 1.1.1.1), encoded by ADH2.
- acetaldehyde + H+ + NADH => ethanol + NAD in the cytoplasm. alcohol dehydrogenase, (acetaldehyde to ethanol) (EC 1.1.1.1), encoded by ADH5 or ADH1.
- acetaldehyde + H2O + NAD => pmet_r_2116 in the cytoplasm. acetaldehyde dehydrogenase (arm), encoded by ALD2 or ALD5 or ALD4.
- 7.7375e-06 prot_Q9URW9 + pmet_r_2116 => acetate + H+ + NADH in the cytoplasm. acetaldehyde dehydrogenase (No1), encoded by ALD2.
- 7.7375e-06 prot_O14293 + pmet_r_2116 => acetate + H+ + NADH in the cytoplasm. acetaldehyde dehydrogenase (No2), encoded by ALD5.
- 2-oxoadipic acid + L-glutamate => pmet_r_0018 in the cytoplasm. 2-aminoadipate transaminase (arm), encoded by ARO8 or BNA3.
- pmet_r_0018 + 1.0823e-05 prot_O14192 => 2-oxoglutarate + L-2-aminoadipate in the cytoplasm. 2-aminoadipate transaminase (No1), encoded by ARO8.
- 2-oxoglutarate + L-aspartate => pmet_r_0216 in the cytoplasm. aspartate transaminase (arm), encoded by AAT2 or AAT1.
- pmet_r_0216 + 8.6266e-07 prot_O42652 => L-glutamate + oxaloacetate in the cytoplasm. aspartate transaminase (No1), encoded by AAT2.
- 3-(imidazol-4-yl)-2-oxopropyl dihydrogen phosphate + L-glutamate + 0.0060386 prot_P36605 => 2-oxoglutarate + L-histidinol phosphate in the cytoplasm. histidinol-phosphate transaminase (No1), encoded by HIS5.
- 2-oxoglutarate + erythro-4-hydroxy-L-glutamic acid + 8.6266e-07 prot_O42652 => 4-hydroxy-2-oxoglutarate + L-glutamate in the cytoplasm. L-erythro-4-hydroxyglutamate:2-oxoglutarate aminotransferase (No1), encoded by AAT2.
- 3-(4-hydroxyphenyl)pyruvate + L-glutamate + 1.0823e-05 prot_O14192 => 2-oxoglutarate + L-tyrosine in the cytoplasm. tyrosine transaminase (No1), encoded by ARO8.
- 2-oxoglutarate + L-phenylalanine + 1.0823e-05 prot_O14192 => keto-phenylpyruvate + L-glutamate in the cytoplasm. phenylalanine transaminase (No1), encoded by ARO8.
- keto-phenylpyruvate + L-glutamate + 1.0823e-05 prot_O14192 => 2-oxoglutarate + L-phenylalanine in the cytoplasm. phenylalanine transaminase (reversible) (No1), encoded by ARO8.
- 2-oxoglutarate + L-tryptophan + 1.0823e-05 prot_O14192 => indole-3-pyruvate + L-glutamate in the cytoplasm. tryptophan transaminase (No1), encoded by ARO8.
- L-glutamate + oxaloacetate => pmet_r_0216_REV in the cytoplasm. aspartate transaminase (reversible) (arm), encoded by AAT2 or AAT1.
- 4.8393e-07 prot_O42652 + pmet_r_0216_REV => 2-oxoglutarate + L-aspartate in the cytoplasm. aspartate transaminase (reversible) (No1), encoded by AAT2.
- 2-oxoglutarate + L-2-aminoadipate => pmet_r_0018_REV in the cytoplasm. 2-aminoadipate transaminase (reversible) (arm), encoded by ARO8 or BNA3.
- 1.0823e-05 prot_O14192 + pmet_r_0018_REV => 2-oxoadipic acid + L-glutamate in the cytoplasm. 2-aminoadipate transaminase (reversible) (No1), encoded by ARO8.
- 4.5612e-05 prot_O14209 + pmet_r_0018_REV => 2-oxoadipic acid + L-glutamate in the cytoplasm. 2-aminoadipate transaminase (reversible) (No2), encoded by BNA3.
- 2-oxoglutarate + L-tyrosine + 1.0823e-05 prot_O14192 => 3-(4-hydroxyphenyl)pyruvate + L-glutamate in the cytoplasm. tyrosine transaminase (reversible) (No1), encoded by ARO8.
- 4.8393e-07 prot_O94320 + pmet_r_0216_REV => 2-oxoglutarate + L-aspartate in the cytoplasm. aspartate transaminase (reversible) (No2), encoded by AAT1.
- pmet_r_0216 + 8.6266e-07 prot_O94320 => L-glutamate + oxaloacetate in the cytoplasm. aspartate transaminase (No2), encoded by AAT1.
- pmet_r_0018 + 1.917e-06 prot_O14209 => 2-oxoglutarate + L-2-aminoadipate in the cytoplasm. 2-aminoadipate transaminase (No2), encoded by BNA3.
- L-glutamate [mitochondrion] + oxaloacetate [mitochondrion] + 4.8393e-07 prot_O94320 [cytoplasm] => 2-oxoglutarate [mitochondrion] + L-aspartate [mitochondrion]. aspartate transaminase (No1), encoded by AAT1.
- 2-oxoglutarate [mitochondrion] + erythro-4-hydroxy-L-glutamic acid [mitochondrion] + 8.6266e-07 prot_O94320 [cytoplasm] => 4-hydroxy-2-oxoglutarate [mitochondrion] + L-glutamate [mitochondrion]. L-erythro-4-hydroxyglutamate:2-oxoglutarate aminotransferase (No1), encoded by AAT1.
- 2-oxoglutarate [peroxisome] + L-aspartate [peroxisome] + 8.6266e-07 prot_O42652 [cytoplasm] => L-glutamate [peroxisome] + oxaloacetate [peroxisome]. aspartate transaminase (No1), encoded by AAT2.
- 3-(4-hydroxyphenyl)pyruvate [peroxisome] + L-glutamate [peroxisome] + 1.9841e-05 prot_O42652 [cytoplasm] => 2-oxoglutarate [peroxisome] + L-tyrosine [peroxisome]. tyrosine transaminase (No1), encoded by AAT2.
- 2-oxoglutarate [peroxisome] + erythro-4-hydroxy-L-glutamic acid [peroxisome] + 8.6266e-07 prot_O42652 [cytoplasm] => 4-hydroxy-2-oxoglutarate [peroxisome] + L-glutamate [peroxisome]. L-erythro-4-hydroxyglutamate:2-oxoglutarate aminotransferase (No1), encoded by AAT2.
- L-glutamate [peroxisome] + oxaloacetate [peroxisome] + 4.8393e-07 prot_O42652 [cytoplasm] => 2-oxoglutarate [peroxisome] + L-aspartate [peroxisome]. aspartate transaminase (reversible) (No1), encoded by AAT2.

Genes: ADH2, ADH5, ADH1, ARO8, BNA3, ADH4, ADH3, SFA1, ALD3, ALD2, BADH_SCHPO, AAT2, AAT1, HIS5, UGA2, ALD5, ALD4